Organism: Oryza rufipogon
Source: OrufipogonCyc enzyme list, placed on PMN pathways by enzyme name (computationally predicted pathway/genome database)

Steps:
1. UDP-α-D-glucose + cis-zeatin => H+ + cis-zeatin-9-N-glucoside + UDP (EC 2.4.1)
   enzyme: cis-zeatin UDP glycosyltransferase, encoded by ORUFI09G15410
2. UDP-α-D-glucose + kinetin => H+ + kinetin-9-N-glucoside + UDP (EC 2.4.1)
   enzyme: kinetin UDP glycosyltransferase, encoded by ORUFI09G15410
3. UDP-α-D-glucose + benzyladenine => H+ + benzyladenine-9-N-glucoside + UDP (EC 2.4.1)
   enzyme: benzyladenine UDP glycosyltransferase, encoded by ORUFI09G15410
4. UDP-α-D-glucose + N6-dimethylallyladenine => H+ + isopentenyladenine-9-N-glucoside + UDP (EC 2.4.1)
   enzyme: isopentenyladenine UDP glycosyltransferase, encoded by ORUFI09G15410
5. UDP-α-D-glucose + dihydrozeatin => H+ + dihydrozeatin-9-N-glucoside + UDP (EC 2.4.1)
   enzyme: dihydrozeatin UDP glycosyltransferase, encoded by ORUFI09G15410
6. UDP-α-D-glucose + trans-zeatin => H+ + trans-zeatin-9-N-glucoside + UDP (EC 2.4.1)
   enzyme: trans-zeatin UDP glycosyltransferase, encoded by ORUFI09G15410

Genes (1): ORUFI09G15410

This is the pathway cytokinins 9-N-glucoside biosynthesis

Identifier: PWY-2901
Pathway class: Cytokinin Biosynthesis; Metabolic Clusters
Evidence in the reference record: experimental
References: PMID 15342621

Summary (from the reference record of this pathway):
Several types of cytokinins conjugation exist which render cytokinins inactive. When plants are subjected to high levels of cytokinin application, high levels of N-glucosides are detected. In contrast to the O-glucosides, the 7-N- and 9-N-glucosides are resistant to glucosidases, and this feature, together with their accimilation in the plant, has led to the suggestion that N-glucosylation is involved in detoxification [PMID 15342621].
